# RNA biosynthesis > RNA polymerase III-dependent transcription > TFIIIc transcription factor complex > component TFC7/Tau55

Organism: Trochodendron aralioides
Source: MapMan bin assignment (PLAZA 5.0)

Genes assigned to this bin (2):
- TAR624G0176
- TAR626G0706

Identifier: 15.4.4.5
Parent bin: RNA biosynthesis > RNA polymerase III-dependent transcription > TFIIIc transcription factor complex
